O-Antigen nucleotide sugar biosynthesis - Vulcanisaeta moutnovskia
KEGG pathway vmo00541
Organism: Vulcanisaeta moutnovskia (Prokaryotes > Archaea > Thermoproteota > Vulcanisaeta)
Derived from the reference map by orthology, which does not show that the pathway is active here.
Class: Metabolism > Glycan biosynthesis and metabolism

dTDP-L-Rha biosynthesis, Glc-1P => dTDP-L-Rha (module M00793, complete in this genome):
(1) D-Glucose 1-phosphate => dTDP-glucose. dTTP + D-Glucose 1-phosphate <=> Diphosphate + dTDP-glucose (R02328, EC 2.7.7.24). Catalysed by glucose-1-phosphate thymidylyltransferase: VMUT_0078, VMUT_0267.
(2) dTDP-glucose => dTDP-4-oxo-6-deoxy-D-glucose. dTDP-glucose <=> dTDP-4-oxo-6-deoxy-D-glucose + H2O (R06513, EC 4.2.1.46). Catalysed by dTDP-glucose 4,6-dehydratase: VMUT_0077.
(3) dTDP-4-oxo-6-deoxy-D-glucose <=> dTDP-4-dehydro-beta-L-rhamnose (R06514, EC 5.1.3.13). Catalysed by dTDP-4-dehydrorhamnose 3,5-epimerase: VMUT_1220.
(4) dTDP-4-dehydro-beta-L-rhamnose => dTDP-L-rhamnose. dTDP-L-rhamnose + NADP+ <=> dTDP-4-dehydro-beta-L-rhamnose + NADPH + H+ (R02777, EC 1.1.1.133). Catalysed by dTDP-4-dehydrorhamnose reductase: VMUT_0168.

Further reactions:
D-Mannose 1-phosphate <=> GDP-mannose. GTP + D-Mannose 1-phosphate <=> Diphosphate + GDP-mannose (R00885, EC 2.7.7.13). Catalysed by mannose-1-phosphate guanylyltransferase: VMUT_0100, VMUT_0262.

Modules complete in this genome:
dTDP-L-Rha biosynthesis, Glc-1P => dTDP-L-Rha (M00793)
